Fatty acid biosynthesis in Rhizobium johnstonii 3841

Class: Lipid metabolism. Proteins placed by automatic annotation (unreviewed entries).

Member: enoyl-[acyl-carrier-protein] reductase (NADH) (EC 1.3.1.9). Genes: fabI2 (RL1011, Q1MKJ7), fabI1 (RL0118, Q1MN46)
  a 2,3-saturated acyl-[ACP] + NAD(+) = a (2E)-enoyl-[ACP] + NADH + H(+) [RHEA:10240]
Member: 3-hydroxyacyl-[acyl-carrier-protein] dehydratase (EC 4.2.1.59). Genes: fabA (RL0116, Q1MN48)
  a (3R)-hydroxyacyl-[ACP] = a (2E)-enoyl-[ACP] + H2O [RHEA:13097]
Member: 3-oxoacyl-[acyl-carrier-protein] reductase (EC 1.1.1.100). Genes: fabG (RL1558, Q1MJ07)
  a (3R)-hydroxyacyl-[ACP] + NADP(+) = a 3-oxoacyl-[ACP] + NADPH + H(+) [RHEA:17397]
Member: beta-ketoacyl-[acyl-carrier-protein] synthase I (EC 2.3.1.41); beta-ketoacyl-[acyl-carrier-protein] synthase II (EC 2.3.1.179). Genes: fabF2 (RL2409, Q1MGM0), fabF1 (RL1560, Q1MJ05)
  a fatty acyl-[ACP] + malonyl-[ACP] + H(+) = a 3-oxoacyl-[ACP] + holo-[ACP] + CO2 [RHEA:22836]
  (9Z)-hexadecenoyl-[ACP] + malonyl-[ACP] + H(+) = 3-oxo-(11Z)-octadecenoyl-[ACP] + holo-[ACP] + CO2 [RHEA:55040]
Other members. Genes: accB2 (pRL100437, Q1M769), accB1 (RL2089, Q1MHI2)
